MapMan bin: Chromatin organisation > nucleosome remodeling > ALC1 chromatin remodeling complex > ATPase component ALC1
Species: Coffea canephora
Database: MapMan bin assignment (PLAZA 5.0)
Identifier: 12.4.5.1
Parent bin: Chromatin organisation > nucleosome remodeling > ALC1 chromatin remodeling complex

Genes assigned to this bin (1):
- Cc02_g24760
